Atrazine degradation in Rhizobium favelukesii

Class: Xenobiotic degradation. Proteins placed by automatic annotation (unreviewed entries).

Sub-pathway: biuret from cyanurate
Step 1 of 1: cyanuric acid amidohydrolase (EC 3.5.2.15). Genes: atzD (LPU83_pLPU83c_0721, W6RQZ5)
  cyanurate + H2O = 1-carboxybiuret + H(+) [RHEA:70363]
